Tetrahydrofolate biosynthesis in Ceratocystis platani

Class: Cofactor biosynthesis. Proteins placed by automatic annotation (unreviewed entries).

Sub-pathway: 7,8-dihydrofolate from 2-amino-4-hydroxy-6-hydroxymethyl-7,8-dihydropteridine diphosphate and 4-aminobenzoate
Step 1 of 2: dihydropteroate synthase (EC 2.5.1.15); 2-amino-4-hydroxy-6-hydroxymethyldihydropteridine diphosphokinase (EC 2.7.6.3); dihydroneopterin aldolase (EC 4.1.2.25). Genes: fol1 (CFO_g5412, A0A0F8BJ29)
  (7,8-dihydropterin-6-yl)methyl diphosphate + 4-aminobenzoate = 7,8-dihydropteroate + diphosphate [RHEA:19949]
  6-hydroxymethyl-7,8-dihydropterin + ATP = (7,8-dihydropterin-6-yl)methyl diphosphate + AMP + H(+) [RHEA:11412]
  7,8-dihydroneopterin = 6-hydroxymethyl-7,8-dihydropterin + glycolaldehyde [RHEA:10540]

Not placed at a step:
Other members. Genes: CFO_g2326 (A0A0F8DH98)
